A KEGG organism pathway
Organism: Exiguobacterium marinum (Prokaryotes > Bacteria > Bacilli > Exiguobacterium)
Genes are placed on KEGG's reference pathway by orthology. The organism may not use every step.

Interactions and regulation (reference wiring, genes placed by orthology)
  Orthophosphate is linked to PTI97_09020 [phoR] (relation type not given).
  PTI97_09020 [phoR] activates PTI97_09025 [phoB1] by phosphorylation.
  PTI97_03490 [cssS] activates PTI97_03485 [cssR] by phosphorylation.
  PTI97_03485 [cssR] induces expression of PTI97_06470 [degP].
  PTI97_10330 [degS] activates PTI97_10325 [degU] by phosphorylation.
  Bacitracin/Ramoplanin A2/Vancomycin is linked to PTI97_02835 [liaS] (relation type not given).
  PTI97_02835 [liaS] activates PTI97_02840 [liaR] by phosphorylation.
  PTI97_02840 [liaR] induces expression of PTI97_02820 [liaI], PTI97_02835 [liaS] and PTI97_02840 [liaR].
  Oxygen is linked to PTI97_07900 [resE] (relation type not given).
  PTI97_07900 [resE] activates PTI97_07905 [resD] by phosphorylation.
  walK activates yycF/PTI97_11895 [vicR] by phosphorylation.
  Oxygen is linked to PTI97_12555 [nreB] (relation type not given).
  PTI97_12555 [nreB] activates PTI97_12550 [nreC] by phosphorylation.
  PTI97_12550 [nreC] induces expression of PTI97_12555 [nreB] and PTI97_12550 [nreC].
  PTI97_09945 [rpoN] induces expression of PTI97_04380 [pilA].
  The complex of PTI97_05760 [cheA] + PTI97_04555 [mcp] group (PTI97_04555 [mcp], PTI97_06700 [mcp], PTI97_10210 [mcp], PTI97_10575 [mcp], PTI97_11285 [mcp], PTI97_11290 [mcp], PTI97_11705 [mcp], PTI97_11930 [mcp]) + PTI97_05765 [cheW] activates PTI97_05715 [cheY] and PTI97_08050 [cheV] by phosphorylation.
  PTI97_06065 [cheR] activates PTI97_04555 [mcp] group by methylation.
  PTI97_12080 [arlS] activates PTI97_12085 [arlR] by phosphorylation.
  PTI97_12200 [spo0F] activates PTI97_04480 [spo0B] by phosphorylation.
  PTI97_04480 [spo0B] activates spo0A by phosphorylation.
  PTI97_10285 [flgM] inhibits PTI97_05780 [fliA].

Genes
  PTI97_09020: ATP-binding protein [K07636; EC 2.7.13.3]
  PTI97_09025: response regulator transcription factor [K07658]
  PTI97_08530: PstS family phosphate ABC transporter substrate-binding protein [K02040]
  PTI97_03490: HAMP domain-containing sensor histidine kinase [K07650; EC 2.7.13.3]
  PTI97_03485: response regulator transcription factor [K07770]
  PTI97_06470: trypsin-like peptidase domain-containing protein [K04771; EC 3.4.21.107]
  PTI97_10130: flagellin [K02406]
  PTI97_10195: flagellin [K02406]
  PTI97_05780: FliA/WhiG family RNA polymerase sigma factor [K02405]
  motA (PTI97_01040): flagellar motor stator protein MotA [K02556]
  PTI97_07900: ATP-binding protein [K07651; EC 2.7.13.3]
  PTI97_07905: response regulator transcription factor [K07775]
  PTI97_05110: heme
  walK (PTI97_00005): cell wall metabolism sensor histidine kinase WalK [K07652; EC 2.7.13.3]
  PTI97_11895: response regulator transcription factor [K07668]
  yycF (PTI97_14355): response regulator YycF [K07668]
  dnaA (PTI97_14245): chromosomal replication initiator protein DnaA [K02313]
  PTI97_11330: ABC transporter ATP-binding protein [K11631]
  PTI97_11325: ABC transporter permease [K11632]
  mprF (PTI97_00140): bifunctional lysylphosphatidylglycerol flippase/synthetase MprF [K14205; EC 2.3.2.3]
  PTI97_00425: M15 family metallopeptidase [K07260; EC 3.4.17.14]
  PTI97_07655: M15 family metallopeptidase [K07260; EC 3.4.17.14]
  PTI97_02040: VanW family protein [K18346]
  PTI97_12080: HAMP domain-containing sensor histidine kinase [K18940; EC 2.7.13.3]
  PTI97_12085: response regulator transcription factor [K18941]
  PTI97_07350: HAMP domain-containing sensor histidine kinase [K29154; EC 2.7.13.3]
  PTI97_07345: response regulator transcription factor [K29155]
  PTI97_07355: ABC transporter permease [K09813]
  PTI97_07360: ABC transporter ATP-binding protein [K09814; EC 7.6.2.-]
  PTI97_12200: response regulator [K02490]
  PTI97_04480: Spo0B domain-containing protein [K06375; EC 2.7.-.-]
  spo0A (PTI97_08280): sporulation transcription factor Spo0A [K07699]
  csrA (PTI97_10255): carbon storage regulator CsrA [K03563]
  PTI97_10330: sensor histidine kinase [K07777; EC 2.7.13.3]
  PTI97_10325: response regulator transcription factor [K07692]
  PTI97_12445: fatty acid desaturase [K10255; EC 1.14.19.23, 1.14.19.45]
  PTI97_02835: sensor histidine kinase [K11617; EC 2.7.13.3]
  PTI97_02840: response regulator transcription factor [K11618]
  PTI97_02820: hypothetical protein [K11619]
  liaF (PTI97_02830): cell wall-active antibiotics response protein LiaF [K11622]
  PTI97_12555: PAS domain-containing sensor histidine kinase [K07683; EC 2.7.13.3]
  PTI97_12550: response regulator transcription factor [K07696]
  PTI97_07220: glutamine synthetase beta-grasp domain-containing protein [K01915; EC 6.3.1.2]
  glnA (PTI97_07760): type I glutamate--ammonia ligase [K01915; EC 6.3.1.2]
  PTI97_09945: Fis family transcriptional regulator [K03092]
  PTI97_04380: prepilin-type N-terminal cleavage/methylation domain-containing protein [K02650]
  PTI97_06065: protein-glutamate O-methyltransferase CheR [K00575; EC 2.1.1.80]
  PTI97_04555: methyl-accepting chemotaxis protein [K03406]
  PTI97_06700: methyl-accepting chemotaxis protein [K03406]
  PTI97_10210: methyl-accepting chemotaxis protein [K03406]
  PTI97_10575: methyl-accepting chemotaxis protein [K03406]
  PTI97_11285: methyl-accepting chemotaxis protein [K03406]
  PTI97_11290: methyl-accepting chemotaxis protein [K03406]
  PTI97_11705: methyl-accepting chemotaxis protein [K03406]
  PTI97_11930: methyl-accepting chemotaxis protein [K03406]
  PTI97_05765: chemotaxis protein CheW [K03408]
  PTI97_05760: chemotaxis protein CheA [K03407; EC 2.7.13.3]
  PTI97_05715: response regulator [K03413]
  PTI97_08050: chemotaxis protein [K03415]
  glsA (PTI97_02250): glutaminase [K01425; EC 3.5.1.2]
  PTI97_02700: histidine kinase [K07718; EC 2.7.13.3]
  PTI97_04960: cytochrome ubiquinol oxidase subunit I [K00425; EC 7.1.1.7]
  PTI97_04965: cytochrome d ubiquinol oxidase subunit II [K00426; EC 7.1.1.7]
  wecB (PTI97_10880): UDP-N-acetylglucosamine 2-epimerase (non-hydrolyzing) [K01791; EC 5.1.3.14]
  PTI97_10895: nucleotide sugar dehydrogenase [K02472; EC 1.1.1.336]
  PTI97_10285: flagellar biosynthesis anti-sigma factor FlgM [K02398]

This pathway is Two-component system - Exiguobacterium marinum.
KEGG pathway emm02020
Class: Environmental Information Processing > Signal transduction
